PpGpp biosynthesis in Pseudonocardia endophytica

Class: Purine metabolism. Proteins placed by automatic annotation (unreviewed entries).

Sub-pathway: ppGpp from GTP
Step 1 of 2: GTP diphosphokinase (EC 2.7.6.5). Genes: EV378_6706 (A0A4R1HL60)
  GTP + ATP = guanosine 3'-diphosphate 5'-triphosphate + AMP [RHEA:22088]
